Fatty acid biosynthesis in Streptococcus pneumoniae TIGR4

Class: Lipid metabolism. Proteins placed by automatic annotation (unreviewed entries).

Member: 3-oxoacyl-[acyl-carrier-protein] reductase (EC 1.1.1.100). Genes: fabG (SP_0421, A0A0H2UNR2)
  a (3R)-hydroxyacyl-[ACP] + NADP(+) = a 3-oxoacyl-[ACP] + NADPH + H(+) [RHEA:17397]
Member: beta-ketoacyl-[acyl-carrier-protein] synthase I (EC 2.3.1.41); beta-ketoacyl-[acyl-carrier-protein] synthase II (EC 2.3.1.179). Genes: fabF (SP_0422, A0A0H2UNK4)
  a fatty acyl-[ACP] + malonyl-[ACP] + H(+) = a 3-oxoacyl-[ACP] + holo-[ACP] + CO2 [RHEA:22836]
  (9Z)-hexadecenoyl-[ACP] + malonyl-[ACP] + H(+) = 3-oxo-(11Z)-octadecenoyl-[ACP] + holo-[ACP] + CO2 [RHEA:55040]
Other members. Genes: acpP (SP_0038, A0A0H2UMT4), accB (SP_0423, A0A0H2UNJ7)
